# Redox homeostasis > ascorbate-based redox regulation > ascorbate metabolism > L-galactose biosynthesis pathway

Organism: Chara braunii
Source: MapMan bin assignment (PLAZA 5.0)

Redox homeostasis > ascorbate-based redox regulation > ascorbate metabolism > L-galactose biosynthesis pathway > phosphomannose isomerase (PMI) (2):
CBR_g22254, CBR_g3524

Redox homeostasis > ascorbate-based redox regulation > ascorbate metabolism > L-galactose biosynthesis pathway > phosphomannomutase (PMM) (3):
CBR_g41657 CBR_g4022 CBR_g44345

Redox homeostasis > ascorbate-based redox regulation > ascorbate metabolism > L-galactose biosynthesis pathway > GDP-D-mannose pyrophosphorylase (VTC1) (1):
CBR_g26392

Redox homeostasis > ascorbate-based redox regulation > ascorbate metabolism > L-galactose biosynthesis pathway > GDP-D-mannose-epimerase (GME) (1):
CBR_g28830

Redox homeostasis > ascorbate-based redox regulation > ascorbate metabolism > L-galactose biosynthesis pathway > GDP-L-galactose phosphorylase (VTC2/5) (2):
CBR_g12579, CBR_g16849

Redox homeostasis > ascorbate-based redox regulation > ascorbate metabolism > L-galactose biosynthesis pathway > L-galactose-1-phosphate phosphatase (VTC4) (1):
CBR_g49488

Redox homeostasis > ascorbate-based redox regulation > ascorbate metabolism > L-galactose biosynthesis pathway > L-galactose dehydrogenase (GalDH) (1):
CBR_g34727

Redox homeostasis > ascorbate-based redox regulation > ascorbate metabolism > L-galactose biosynthesis pathway > L-galactono-1,4-lactone dehydrogenase (GLDH) (1):
CBR_g48422

Identifier: 10.5.6.1
Parent bin: Redox homeostasis > ascorbate-based redox regulation > ascorbate metabolism
Child terms with annotated genes: Redox homeostasis > ascorbate-based redox regulation > ascorbate metabolism > L-galactose biosynthesis pathway > phosphomannose isomerase (PMI) (2); Redox homeostasis > ascorbate-based redox regulation > ascorbate metabolism > L-galactose biosynthesis pathway > phosphomannomutase (PMM) (3); Redox homeostasis > ascorbate-based redox regulation > ascorbate metabolism > L-galactose biosynthesis pathway > GDP-D-mannose pyrophosphorylase (VTC1) (1); Redox homeostasis > ascorbate-based redox regulation > ascorbate metabolism > L-galactose biosynthesis pathway > GDP-D-mannose-epimerase (GME) (1); Redox homeostasis > ascorbate-based redox regulation > ascorbate metabolism > L-galactose biosynthesis pathway > GDP-L-galactose phosphorylase (VTC2/5) (2); Redox homeostasis > ascorbate-based redox regulation > ascorbate metabolism > L-galactose biosynthesis pathway > L-galactose-1-phosphate phosphatase (VTC4) (1); Redox homeostasis > ascorbate-based redox regulation > ascorbate metabolism > L-galactose biosynthesis pathway > L-galactose dehydrogenase (GalDH) (1); Redox homeostasis > ascorbate-based redox regulation > ascorbate metabolism > L-galactose biosynthesis pathway > L-galactono-1,4-lactone dehydrogenase (GLDH) (1)
